Organism: Myxacorys almedinensis A. Proteins placed by automatic annotation (unreviewed entries).

Member: 5-amino-6-(D-ribitylamino)uracil--L-tyrosine 4-hydroxyphenyl transferase (EC 2.5.1.147). Genes: cofH (GS601_00735, A0A8J7Z5F1)
  5-amino-6-(D-ribitylamino)uracil + L-tyrosine + S-adenosyl-L-methionine = 5-amino-5-(4-hydroxybenzyl)-6-(D-ribitylimino)-5,6-dihydrouracil + 2-iminoacetate + 5'-deoxyadenosine + L-methionine + H(+) [RHEA:55200]
Member: 7,8-didemethyl-8-hydroxy-5-deazariboflavin synthase (EC 4.3.1.32). Genes: cofG (GS601_20525, A0A8J7Z7V3)
  5-amino-5-(4-hydroxybenzyl)-6-(D-ribitylimino)-5,6-dihydrouracil + S-adenosyl-L-methionine = 7,8-didemethyl-8-hydroxy-5-deazariboflavin + 5'-deoxyadenosine + L-methionine + NH4(+) + H(+) [RHEA:55204]

Pathway: coenzyme F0 biosynthesis (cofactor biosynthesis) in Myxacorys almedinensis A.
